A KEGG organism pathway
Organism: Paracoccus contaminans (Prokaryotes > Bacteria > Alphaproteobacteria > Paracoccus)
Genes are placed on KEGG's reference pathway by orthology. The organism may not use every step.

Reaction sequence 1:
1. 3-Phospho-D-glycerate <=> 3-Phosphonooxypyruvate. 3-Phospho-D-glycerate + NAD+ <=> 3-Phosphonooxypyruvate + NADH + H+ (R01513, EC 1.1.1.95). Catalysed by D-3-phosphoglycerate dehydrogenase / 2-oxoglutarate reductase: B0A89_08200.
2. 3-Phosphonooxypyruvate <=> O-Phospho-L-serine. O-Phospho-L-serine + 2-Oxoglutarate <=> 3-Phosphonooxypyruvate + L-Glutamate (R04173, EC 2.6.1.52). Catalysed by phosphoserine aminotransferase: B0A89_08205.
3. O-Phospho-L-serine => L-Serine. O-Phospho-L-serine + H2O <=> L-Serine + Orthophosphate (R00582, EC 3.1.3.3). Catalysed by phosphoserine phosphatase: B0A89_09305.

Reaction sequence 2:
1. Glycine + Lipoylprotein <=> [Protein]-S8-aminomethyldihydrolipoyllysine + CO2 (R03425, EC 1.4.4.2). Catalysed by glycine cleavage system P protein (glycine dehydrogenase): B0A89_04790.
2. [Protein]-S8-aminomethyldihydrolipoyllysine + Tetrahydrofolate <=> Dihydrolipoylprotein + 5,10-Methylenetetrahydrofolate + Ammonia (R04125, EC 2.1.2.10). Catalysed by glycine cleavage system T protein (aminomethyltransferase): gcvT (B0A89_04800).
3. Dihydrolipoylprotein => Lipoylprotein. Dihydrolipoylprotein + NAD+ <=> Lipoylprotein + NADH + H+ (R03815, EC 1.8.1.4). Catalysed by dihydrolipoyl dehydrogenase: B0A89_00625, B0A89_08670.
4. From the substrate of step 2: Glycine + Tetrahydrofolate => Ammonia + 5,10-Methylenetetrahydrofolate. Glycine + Tetrahydrofolate + NAD+ <=> 5,10-Methylenetetrahydrofolate + Ammonia + CO2 + NADH + H+ (R01221, EC 1.4.1.27). Catalysed by glycine cleavage system P protein (glycine dehydrogenase): B0A89_04790; dihydrolipoyl dehydrogenase: B0A89_00625, B0A89_08670; glycine cleavage system T protein (aminomethyltransferase): gcvT; glycine cleavage system H protein: B0A89_04795.

Reaction sequence 3 (genes listed for only part of it):
1. L-Aspartate => 4-Phospho-L-aspartate. ATP + L-Aspartate <=> ADP + 4-Phospho-L-aspartate (R00480, EC 2.7.2.4). Catalysed by aspartate kinase: B0A89_03500.
2. 4-Phospho-L-aspartate => L-Aspartate 4-semialdehyde. L-Aspartate 4-semialdehyde + Orthophosphate + NADP+ <=> 4-Phospho-L-aspartate + NADPH + H+ (R02291, EC 1.2.1.11). Catalysed by aspartate-semialdehyde dehydrogenase: B0A89_05970.
3. L-Aspartate 4-semialdehyde <=> L-Homoserine. L-Homoserine + NAD+ <=> L-Aspartate 4-semialdehyde + NADH + H+ (R01773, EC 1.1.1.3). Catalysed by homoserine dehydrogenase: B0A89_13710. Alternatively: L-Homoserine + NADP+ <=> L-Aspartate 4-semialdehyde + NADPH + H+ (R01775, EC 1.1.1.3). Catalysed by homoserine dehydrogenase: B0A89_13710.
4. L-Homoserine => O-Phospho-L-homoserine. Reaction R01771. No gene is listed for this step.
5. O-Phospho-L-homoserine => L-Threonine. O-Phospho-L-homoserine + H2O <=> L-Threonine + Orthophosphate (R01466, EC 4.2.3.1). Catalysed by threonine synthase: B0A89_09085.

Reaction sequence 4 (genes listed for only part of it):
1. Betaine => N,N-Dimethylglycine. Betaine + NADH + H+ + Oxygen <=> N,N-Dimethylglycine + NAD+ + Formaldehyde + H2O (R13016, EC 1.14.13.251). Catalysed by glycine betaine monooxygenase A: B0A89_05560; glycine betaine monooxygenase B: B0A89_05565.
2. N,N-Dimethylglycine => Sarcosine. Reaction R01564 or R01565 or R13028. No gene is listed for this step.
3. Sarcosine => Glycine. Sarcosine + H2O + Oxygen <=> Glycine + Formaldehyde + Hydrogen peroxide (R00610, EC 1.5.3.1). Catalysed by sarcosine oxidase, subunit alpha: B0A89_06605; sarcosine oxidase, subunit beta: B0A89_06590; sarcosine oxidase, subunit delta: B0A89_06600; sarcosine oxidase, subunit gamma: B0A89_06610. Alternatively: Sarcosine + Tetrahydrofolate + Oxygen <=> Glycine + 5,10-Methylenetetrahydrofolate + Hydrogen peroxide (R12967, EC 1.5.3.24). Catalysed by sarcosine oxidase, subunit alpha: B0A89_06605; sarcosine oxidase, subunit beta: B0A89_06590; sarcosine oxidase, subunit delta: B0A89_06600; sarcosine oxidase, subunit gamma: B0A89_06610.
4. Glycine <=> L-Serine. 5,10-Methylenetetrahydrofolate + Glycine + H2O <=> Tetrahydrofolate + L-Serine (R00945, EC 2.1.2.1). Catalysed by glycine hydroxymethyltransferase: glyA (B0A89_08565).
5. L-Serine => Pyruvate. L-Serine <=> Pyruvate + Ammonia (R00220, EC 4.3.1.17, 4.3.1.19). Catalysed by L-serine dehydratase: B0A89_08405; threonine dehydratase: B0A89_03530.

Further reactions:
* L-Threonine <=> Glycine. L-Threonine <=> Glycine + Acetaldehyde (R00751, EC 4.1.2.48). Catalysed by threonine aldolase: B0A89_13380.
* Aminoacetone => Methylglyoxal. Aminoacetone + H2O + Oxygen <=> Methylglyoxal + Ammonia + Hydrogen peroxide (R02529, EC 1.4.3.4). Catalysed by monoamine oxidase: B0A89_09825.
* Glycine <=> Glyoxylate. Glycine + 2-Oxoglutarate <=> Glyoxylate + L-Glutamate (R00372, EC 2.6.1.44). Catalysed by alanine-glyoxylate transaminase / serine-glyoxylate transaminase / serine-pyruvate transaminase: B0A89_03670.
* Glycine => 5-Aminolevulinate. Succinyl-CoA + Glycine <=> 5-Aminolevulinate + CoA + CO2 (R00830, EC 2.3.1.37). Catalysed by 5-aminolevulinate synthase: B0A89_01865.
* Glycine <=> L-Allothreonine. L-Allothreonine <=> Glycine + Acetaldehyde (R06171, EC 4.1.2.48). Catalysed by threonine aldolase: B0A89_13380.
* L-Threonine => 2-Oxobutanoate. L-Threonine <=> 2-Oxobutanoate + Ammonia (R00996, EC 4.3.1.19). Catalysed by threonine dehydratase: B0A89_03530.
* L-Serine <=> Hydroxypyruvate. L-Serine + Pyruvate <=> Hydroxypyruvate + L-Alanine (R00585, EC 2.6.1.51). Catalysed by alanine-glyoxylate transaminase / serine-glyoxylate transaminase / serine-pyruvate transaminase: B0A89_03670.
* L-Serine <=> Glycine. L-Serine + Glyoxylate <=> Hydroxypyruvate + Glycine (R00588, EC 2.6.1.45). Catalysed by alanine-glyoxylate transaminase / serine-glyoxylate transaminase / serine-pyruvate transaminase: B0A89_03670.
* L-Serine => L-Tryptophan. L-Serine + Indoleglycerol phosphate <=> L-Tryptophan + D-Glyceraldehyde 3-phosphate + H2O (R02722, EC 4.2.1.20). Catalysed by tryptophan synthase alpha chain: B0A89_12250; tryptophan synthase beta chain: B0A89_00515.
* D-Glycerate <=> Hydroxypyruvate. D-Glycerate + NAD+ <=> Hydroxypyruvate + NADH + H+ (R01388, EC 1.1.1.81). Catalysed by glyoxylate/hydroxypyruvate reductase: B0A89_00910.
* D-Glycerate <=> Hydroxypyruvate. D-Glycerate + NADP+ <=> Hydroxypyruvate + NADPH + H+ (R01392, EC 1.1.1.79, 1.1.1.81). Catalysed by glyoxylate/hydroxypyruvate reductase: B0A89_00910.
* D-Glycerate => 2-Phospho-D-glycerate. D-Glycerate + ATP <=> 2-Phospho-D-glycerate + ADP (R08572, EC 2.7.1.165). Catalysed by glycerate 2-kinase: B0A89_07290.
* 2-Phospho-D-glycerate <=> 3-Phospho-D-glycerate (R01518, EC 5.4.2.12). Catalysed by 2,3-bisphosphoglycerate-independent phosphoglycerate mutase: B0A89_08340.

Compounds on the reference map, across all species:
CO2; Ammonia; Pyruvate; Glycine; Glyoxylate; L-Aspartate; L-Serine; L-Tryptophan; L-Cysteine; Tetrahydrofolate; 2-Oxobutanoate; Choline; 5,10-Methylenetetrahydrofolate; Hydroxypyruvate; L-Threonine; 3-Phospho-D-glycerate; Sarcosine; D-Glycerate; L-Homoserine; Creatine; 5-Aminolevulinate; L-Aspartate 4-semialdehyde; Methylglyoxal; Betaine aldehyde; Guanidinoacetate; 2-Phospho-D-glycerate; Betaine; D-Serine; 1,3-Diaminopropane; O-Phospho-L-serine; N,N-Dimethylglycine; O-Phospho-L-homoserine; [Protein]-S8-aminomethyldihydrolipoyllysine; Aminoacetone; Lipoylprotein; L-Cystathionine; Phosphatidylserine; Dihydrolipoylprotein; 4-Phospho-L-aspartate; (R)-1-Aminopropan-2-ol; 3-Phosphonooxypyruvate; L-2,4-Diaminobutanoate; L-2-Amino-3-oxobutanoic acid; L-Allothreonine; Ectoine; N(gamma)-Acetyldiaminobutyrate; 5-Hydroxyectoine; N(alpha)-Acetyl-L-2,4-diaminobutyrate

Name of this pathway: Glycine, serine and threonine metabolism - Paracoccus contaminans
KEGG pathway pcon00260
Class: Metabolism > Amino acid metabolism

Serine is derived from 3-phospho-D-glycerate, an intermediate of glycolysis, and glycine is derived from serine. Threonine is an essential amino acid, which animals cannot synthesize. In bacteria and plants, threonine is derived from aspartate.

Modules complete in this genome:
* Serine biosynthesis, glycerate-3P => serine (M00020)
* Glycine cleavage system (M00621)

Related pathways:
* Glycolysis / Gluconeogenesis; Citrate cycle (TCA cycle); Purine metabolism; Alanine, aspartate and glutamate metabolism; Cysteine and methionine metabolism; Valine, leucine and isoleucine biosynthesis; Lysine biosynthesis; Arginine and proline metabolism; D-Amino acid metabolism; Glycerophospholipid metabolism; Pyruvate metabolism; Glyoxylate and dicarboxylate metabolism; Propanoate metabolism; Methane metabolism; Porphyrin metabolism; Sulfur metabolism
